Menaquinone biosynthesis in Elizabethkingia anophelis NUHP1

Genome GCF_000495935.2 (Bacteroidota); 9 of 12 orthologous groups present.

- MenF, Isochorismate synthase (COG1169; EC 5.4.4.2): BD94_RS15340 (WP_024566132.1, 326 aa)
  chorismate = isochorismate
- MenD, 2-succinyl-5-enolpyruvyl-6-hydroxy-3-cyclohexene-1-carboxylate synthase (COG1165; EC 2.2.1.9): BD94_RS00180 (WP_021347583.1, 555 aa)
  isochorismate + 2-oxoglutarate + H(+) = 5-enolpyruvoyl-6-hydroxy-2-succinyl-cyclohex-3-ene-1-carboxylate + CO2
- MenH, 2-succinyl-6-hydroxy-2,4-cyclohexadiene-1-carboxylate synthase (COG0596; EC 4.2.99.20): BD94_RS00370 (WP_009090263.1, 253 aa), BD94_RS01400 (WP_009085503.1, 251 aa), BD94_RS02665 (WP_024564647.1, 344 aa), BD94_RS04815 (WP_024565318.1, 231 aa), BD94_RS04930 (WP_024565300.1, 548 aa), BD94_RS08550 (WP_024564562.1, 324 aa), BD94_RS09440 (WP_228050530.1, 223 aa), BD94_RS10495 (WP_024564285.1, 362 aa), BD94_RS12605 (WP_024565527.1, 332 aa), BD94_RS13110 (WP_024565469.1, 257 aa), BD94_RS15225 (WP_024566149.1, 258 aa), BD94_RS16075 (WP_024565923.1, 464 aa)
  5-enolpyruvoyl-6-hydroxy-2-succinyl-cyclohex-3-ene-1-carboxylate = (1R,6R)-6-hydroxy-2-succinyl-cyclohexa-2,4-diene-1-carboxylate + pyruvate
- MenE/FadK, O-succinylbenzoic acid-CoA ligase (COG0318; EC 6.2.1.26): BD94_RS02880 (WP_024564608.1, 343 aa), BD94_RS16155 (WP_029728309.1, 453 aa)
  2-succinylbenzoate + ATP + CoA = 2-succinylbenzoyl-CoA + AMP + diphosphate
- MenB, 1,4-dihydroxy-2-naphthoyl-CoA synthase (COG0447; EC 4.1.3.36): BD94_RS13015 (WP_009090628.1, 278 aa)
  2-succinylbenzoyl-CoA + H(+) = 1,4-dihydroxy-2-naphthoyl-CoA + H2O
- FadM, 1,4-dihydroxy-2-naphthoyl-CoA hydrolase (COG0824; EC 3.1.2.28): BD94_RS00700 (WP_009086516.1, 164 aa), BD94_RS00975 (WP_021347691.1, 163 aa), BD94_RS10840 (WP_024564230.1, 134 aa)
  1,4-dihydroxy-2-naphthoyl-CoA + H2O = 1,4-dihydroxy-2-naphthoate + CoA + H(+)
- MenA, 1,4-dihydroxy-2-naphthoate polyprenyltransferase (COG1575; EC 2.5.1.74): BD94_RS13010 (WP_021347827.1, 306 aa)
  an all-trans-polyprenyl diphosphate + 1,4-dihydroxy-2-naphthoate + H(+) = a 2-demethylmenaquinol + CO2 + diphosphate
- Add, 6-amino-6-deoxyfutalosine deaminase (COG1816; EC 3.5.4.40): BD94_RS08775 (WP_024564527.1, 502 aa)
  6-amino-6-deoxyfutalosine + H2O + H(+) = futalosine + NH4(+)
- MtnN, Futalosine hydrolase (COG0775; EC 3.2.2.26): BD94_RS00035 (WP_024563847.1, 194 aa)
  futalosine + H2O = dehypoxanthine futalosine + hypoxanthine
Not found in this genome: MenC (COG1441), MqnA (COG1427), MqnD (COG2107)
